Fatty acids biosynthesis in Pseudactinotalea HY158

Genome GCF_009660225.1 (Actinomycetota); 9 of 15 orthologous groups present.

- FabH, 3-oxoacyl-[acyl-carrier-protein] synthase III (COG0332; EC 2.3.1.41;EC 2.3.1.180): GCE65_RS08350 (WP_153878060.1, 349 aa)
  a fatty acyl-[ACP] + malonyl-[ACP] + H(+) = a 3-oxoacyl-[ACP] + holo-[ACP] + CO2; malonyl-[ACP] + acetyl-CoA + H(+) = 3-oxobutanoyl-[ACP] + CO2 + CoA
- FabG, 3-oxoacyl-[acyl-carrier-protein] reductase (COG1028; EC 1.1.1.100): GCE65_RS02375 (WP_153877242.1, 261 aa), GCE65_RS02565 (WP_153877274.1, 256 aa), GCE65_RS02615 (WP_153877282.1, 254 aa), GCE65_RS03975 (WP_153877456.1, 286 aa), GCE65_RS04015 (WP_153877461.1, 264 aa), GCE65_RS06020 (WP_153877748.1, 236 aa), GCE65_RS08035 (WP_194928870.1, 1856 aa), GCE65_RS09065 (WP_153878154.1, 242 aa), GCE65_RS09085 (WP_152818484.1, 242 aa), GCE65_RS09435 (WP_153878205.1, 269 aa), GCE65_RS09455 (WP_153878208.1, 262 aa), GCE65_RS09515 (WP_153879215.1, 274 aa), GCE65_RS10835 (WP_152818425.1, 251 aa), GCE65_RS11215 (WP_153878452.1, 677 aa), GCE65_RS11600 (WP_153878507.1, 235 aa), GCE65_RS11760 (WP_153878530.1, 255 aa), GCE65_RS13300 (WP_153878729.1, 260 aa), GCE65_RS14830 (WP_153878912.1, 456 aa), GCE65_RS15305 (WP_153878979.1, 261 aa)
  a (3R)-hydroxyacyl-[ACP] + NADP(+) = a 3-oxoacyl-[ACP] + NADPH + H(+)
- FabI, Enoyl-[acyl-carrier-protein] reductase (COG0623; EC 1.3.1.9): GCE65_RS06025 (WP_152818736.1, 255 aa)
  a 2,3-saturated acyl-[ACP] + NAD(+) = a (2E)-enoyl-[ACP] + NADH + H(+)
- FabB, 3-oxoacyl-[acyl-carrier-protein] synthase (COG0304; EC 2.3.1.41): GCE65_RS03985 (WP_153877458.1, 410 aa), GCE65_RS08360 (WP_153878061.1, 411 aa)
  a fatty acyl-[ACP] + malonyl-[ACP] + H(+) = a 3-oxoacyl-[ACP] + holo-[ACP] + CO2
- PaaJ, Acetyl-CoA acetyltransferase (COG0183; EC 2.3.1.9): GCE65_RS07105 (WP_153877890.1, 400 aa), GCE65_RS14820 (WP_153878910.1, 438 aa)
  2 acetyl-CoA = acetoacetyl-CoA + CoA
- FadB, 3-hydroxyacyl-CoA dehydrogenase (COG1250; EC 1.1.1.35): GCE65_RS07100 (WP_153877889.1, 685 aa), GCE65_RS11500 (WP_228759919.1, 326 aa)
  a (3S)-3-hydroxyacyl-CoA + NAD(+) = a 3-oxoacyl-CoA + NADH + H(+)
- CaiD, Enoyl-CoA hydratase/carnithine racemase (COG1024; EC 4.2.1.17;EC 4.2.1.149): GCE65_RS00880 (WP_153877051.1, 363 aa), GCE65_RS07100 (WP_153877889.1, 685 aa)
  (1) a 4-saturated-(3S)-3-hydroxyacyl-CoA = a (3E)-enoyl-CoA + H2O. (2) a (3S)-3-hydroxyacyl-CoA = a (2E)-enoyl-CoA + H2O; (R)-carnitinyl-CoA = crotonobetainyl-CoA + H2O
- CaiA, Acyl-CoA dehydrogenase (COG1960; EC 1.3.99.-): GCE65_RS02165 (WP_153877208.1, 650 aa), GCE65_RS03970 (WP_228760104.1, 407 aa), GCE65_RS12405 (WP_152909426.1, 384 aa), GCE65_RS14805 (WP_228759991.1, 683 aa)
- AcpP, Acyl carrier protein (COG0236): GCE65_RS08035 (WP_194928870.1, 1856 aa), GCE65_RS08355 (WP_152818623.1, 81 aa)
Not found in this genome: AccA (COG0825), AccB (COG0511), AccC (COG0439), AccD (COG0777), FabD (COG0331), FabA (COG0764)
